Organism: Beta vulgaris
Source: MapMan bin assignment (PLAZA 5.0)

Genes assigned to this bin (2):
- EL10Ac6g13485
- EL10As4g23405

MapMan bin: Protein biosynthesis > ribosome biogenesis > large ribosomal subunit (LSU) > LSU proteome > component RPL17
Identifier: 17.1.2.1.17
Parent bin: Protein biosynthesis > ribosome biogenesis > large ribosomal subunit (LSU) > LSU proteome
